Coenzyme A biosynthesis in Thiorhodovibrio frisius

Class: Cofactor biosynthesis. Proteins placed by automatic annotation (unreviewed entries).

Sub-pathway: CoA from (R)-pantothenate
Step 1 of 5: pantothenate kinase (EC 2.7.1.33). Genes: coaX (Thi970DRAFT_00112, H8YVN6)
  (R)-pantothenate + ATP = (R)-4'-phosphopantothenate + ADP + H(+) [RHEA:16373]
Step 3 of 5: phosphopantothenoylcysteine decarboxylase (EC 4.1.1.36); phosphopantothenate--cysteine ligase (CTP) (EC 6.3.2.5). Genes: coaBC (Thi970DRAFT_03502, H8Z7P3)
  N-[(R)-4-phosphopantothenoyl]-L-cysteine + H(+) = (R)-4'-phosphopantetheine + CO2 [RHEA:16793]
  (R)-4'-phosphopantothenate + L-cysteine + CTP = N-[(R)-4-phosphopantothenoyl]-L-cysteine + CMP + diphosphate + H(+) [RHEA:19397]
Step 4 of 5: pantetheine-phosphate adenylyltransferase (EC 2.7.7.3). Genes: coaD (Thi970DRAFT_02221, H8YZ57)
  (R)-4'-phosphopantetheine + ATP + H(+) = 3'-dephospho-CoA + diphosphate [RHEA:19801]
Step 5 of 5: dephospho-CoA kinase (EC 2.7.1.24). Genes: coaE (Thi970DRAFT_00864, H8YXN2)
  3'-dephospho-CoA + ATP = ADP + CoA + H(+) [RHEA:18245]
